Cofactor and Prosthetic Group Biosynthesis in Mycobacterium conspicuum DSM 44136
Subsystem of EMBL GEMs Mycobacterium conspicuum DSM 44136, a genome-scale metabolic model of Mycobacterium conspicuum DSM 44136. It holds 128 reactions and 110 genes.
The model file names no subsystems; reactions are grouped by the subsystem or pathway that their identifiers have in BiGG, VMH, KEGG or MetaCyc, so a group may be only a fragment of its pathway.

1. 4-amino-4-deoxychorismate synthase (ADCS), EC 2.6.1.85
   Chorismate + L-Glutamine => 4-amino-4-deoxychorismate + L-Glutamate  (cytosol)
   Genes: WP_085233628.1 and WP_085233850.1

2. 4-aminobenzoate synthase (ADCL), EC 4.1.3.38
   4-amino-4-deoxychorismate => 4-Aminobenzoate + H+ + Pyruvate  (cytosol)
   Genes: WP_085232519.1 or WP_085234684.1

3. Dihydropteroate synthase (DHPS2), EC 2.5.1.15
   4-Aminobenzoate + 6-hydroxymethyl-dihydropterin pyrophosphate => Dihydropteroate + Diphosphate  (cytosol)
   Genes: WP_085235325.1 or WP_085235353.1

4. Dihydrofolate synthase (DHFS), EC 6.3.2.17
   ATP + Dihydropteroate + L-Glutamate => ADP + 7,8-Dihydrofolate + H+ + Phosphate  (cytosol)
   Genes: WP_085232600.1

5. Dihydrofolate reductase (DHFR), EC 1.5.1.3
   7,8-Dihydrofolate + H+ + NADPH <=> NADP+ + 5,6,7,8-Tetrahydrofolate  (cytosol)
   Genes: WP_085235933.1

6. 1-deoxy-D-xylulose 5-phosphate synthase (DXPS), EC 2.2.1.7
   Glyceraldehyde 3-phosphate + H+ + Pyruvate => CO2 + 1-deoxy-D-xylulose 5-phosphate  (cytosol)
   Genes: WP_085235838.1

7. 1-deoxy-D-xylulose reductoisomerase (DXPRIi), EC 1.1.1.267
   1-deoxy-D-xylulose 5-phosphate + H+ + NADPH => 2-C-methyl-D-erythritol 4-phosphate + NADP+  (cytosol)
   Genes: WP_085236261.1

8. 2-C-methyl-D-erythritol 4-phosphate cytidylyltransferase (MEPCT), EC 2.7.7.60
   2-C-methyl-D-erythritol 4-phosphate + CTP + H+ => 4-(cytidine 5'-diphospho)-2-C-methyl-D-erythritol + Diphosphate  (cytosol)
   Genes: WP_085230971.1

9. 4-(cytidine 5'-diphospho)-2-C-methyl-D-erythritol kinase (CDPMEK), EC 2.7.1.148
   4-(cytidine 5'-diphospho)-2-C-methyl-D-erythritol + ATP => 2-phospho-4-(cytidine 5'-diphospho)-2-C-methyl-D-erythritol + ADP + H+  (cytosol)
   Genes: WP_085233678.1

10. 2-C-methyl-D-erythritol 2,4-cyclodiphosphate synthase (MECDPS), EC 4.6.1.12
   2-phospho-4-(cytidine 5'-diphospho)-2-C-methyl-D-erythritol => 2-C-methyl-D-erythritol 2,4-cyclodiphosphate + CMP  (cytosol)
   Genes: WP_085230972.1

11. 2C-methyl-D-erythritol 2,4 cyclodiphosphate dehydratase (MECDPDH2)
   2-C-methyl-D-erythritol 2,4-cyclodiphosphate + NADH => 1-hydroxy-2-methyl-2-(E)-butenyl 4-diphosphate + H2O + NAD+  (cytosol)
   Genes: WP_085236258.1

12. 1-hydroxy-2-methyl-2-(E)-butenyl 4-diphosphate reductase (dmpp) (DMPPS), EC 1.17.1.2
   H+ + 1-hydroxy-2-methyl-2-(E)-butenyl 4-diphosphate + NADH => Dimethylallyl diphosphate + H2O + NAD+  (cytosol)
   Genes: WP_085234293.1 or WP_085234375.1

13. Dimethylallyltranstransferase (DMATT), EC 2.5.1.1
   Dimethylallyl diphosphate + Isopentenyl diphosphate => Geranyl diphosphate + Diphosphate  (cytosol)
   Genes: WP_085235517.1

14. Geranyltranstransferase (GRTT), EC 2.5.1.10
   Geranyl diphosphate + Isopentenyl diphosphate => Farnesyl diphosphate + Diphosphate  (cytosol)
   Genes: WP_085230907.1 or WP_085235517.1

15. Octaprenyl pyrophosphate synthase (OCTDPS), EC 2.5.1.90
   Farnesyl diphosphate + 5 Isopentenyl diphosphate => All-trans-Octaprenyl diphosphate + 5 Diphosphate  (cytosol)
   Genes: WP_085235517.1 or WP_085235531.1

16. 1,4-dihydroxy-2-naphthoate octaprenyltransferase (DHNAOT)
   1,4-Dihydroxy-2-naphthoate + All-trans-Octaprenyl diphosphate => 2-Demethylmenaquinone 8 + CO2 + H+ + Diphosphate  (cytosol)
   Genes: WP_085235709.1

17. S-adenosylmethione:2-demethylmenaquinone methyltransferase (AMMQT8_2)
   2-Demethylmenaquinone 8 + S-Adenosyl-L-methionine => S-Adenosyl-L-homocysteine + H+ + Menaquinone 8  (cytosol)
   Genes: WP_085234200.1 or WP_085235055.1

18. 1,4-dihydroxy-2-naphthoate octaprenyltransferase (DHNAOT4), EC 2.5.1.74
   1,4-Dihydroxy-2-naphthoate + H+ + All-trans-Octaprenyl diphosphate => 2-Demethylmenaquinol 8 + CO2 + Diphosphate  (cytosol)
   Genes: WP_085235619.1

19. S-adenosylmethione:2-demthylmenaquinole methyltransferase (menaquinone 8) (AMMQLT8), EC 2.1.1.163
   2-Demethylmenaquinol 8 + S-Adenosyl-L-methionine => S-Adenosyl-L-homocysteine + H+ + Menaquinol 8  (cytosol)
   Genes: WP_085234200.1 or WP_085234208.1 or WP_085236392.1

20. Isopentenyl-diphosphate D-isomerase (IPDDI), EC 5.3.3.2
   Isopentenyl diphosphate <=> Dimethylallyl diphosphate  (cytosol)
   Genes: WP_085232236.1

21. 1-hydroxy-2-methyl-2-(E)-butenyl 4-diphosphate reductase (ipdp) (IPDPS), EC 1.17.1.2
   H+ + 1-hydroxy-2-methyl-2-(E)-butenyl 4-diphosphate + NADH => H2O + Isopentenyl diphosphate + NAD+  (cytosol)
   Genes: WP_085234293.1 or WP_085234375.1

22. Pyridoxine 5'-phosphate synthase (PDX5PS)
   1-deoxy-D-xylulose 5-phosphate + NAD+ + O-Phospho-4-hydroxy-L-threonine => CO2 + H+ + 2 H2O + NADH + Pyridoxine 5'-phosphate + Phosphate  (cytosol)

23. Pyridoxine 5'-phosphate oxidase (PDX5POi), EC 1.4.3.5
   O2 + Pyridoxine 5'-phosphate => Hydrogen peroxide + Pyridoxal 5'-phosphate  (cytosol)
   Genes: WP_085231799.1

24. D-alanine transaminase (ALATA_D2)
   D-Alanine + Pyridoxal 5'-phosphate => Pyridoxamine 5'-phosphate + Pyruvate  (cytosol)
   Genes: WP_085230903.1

25. Hypothetical enyme (HYPOE), EC 3.1.3.74
   H2O + Pyridoxamine 5'-phosphate => Phosphate + Pyridoxamine  (cytosol)

26. Pyridoxamine 5'-phosphate oxidase (PYAM5PO), EC 1.4.3.5
   H2O + O2 + Pyridoxamine 5'-phosphate => Hydrogen peroxide + Ammonium + Pyridoxal 5'-phosphate  (cytosol)
   Genes: WP_085231799.1

27. Alanine transaminase (ALATA_L2)
   L-Alanine + Pyridoxal 5'-phosphate => Pyridoxamine 5'-phosphate + Pyruvate  (cytosol)
   Genes: WP_085230903.1

28. Pyridoxal 5-phosphate phosphatase (PYDXPP), EC 3.1.3.74
   H2O + Pyridoxal 5'-phosphate => Phosphate + Pyridoxal  (cytosol)
   Genes: WP_085233792.1

29. Pyridoxal kinase (PYDXK), EC 2.7.1.35
   ATP + Pyridoxal => ADP + H+ + Pyridoxal 5'-phosphate  (cytosol)

30. Pyridoxine 5-phosphate phosphatase (PDXPP), EC 3.1.3.74
   H2O + Pyridoxine 5'-phosphate => Phosphate + Pyridoxine  (cytosol)
   Genes: WP_085233792.1

31. Thiazole phosphate synthesis (THZPSN)
   ATP + L-Cysteine + 1-deoxy-D-xylulose 5-phosphate + L-Tyrosine => 4-Methyl-5-(2-phosphoethyl)-thiazole + L-Alanine + AMP + CO2 + H+ + H2O + Diphosphate + 4-Hydroxy-benzyl alcohol  (cytosol)
   Genes: WP_085231932.1 or WP_085231934.1

32. Thiamine-phosphate diphosphorylase (TMPPP), EC 2.5.1.3
   2-Methyl-4-amino-5-hydroxymethylpyrimidine diphosphate + 4-Methyl-5-(2-phosphoethyl)-thiazole + H+ => Diphosphate + Thiamin monophosphate  (cytosol)
   Genes: WP_085231931.1

33. Thiamine-phosphate kinase (TMPK), EC 2.7.4.16
   ATP + Thiamin monophosphate => ADP + Thiamine diphosphate  (cytosol)
   Genes: WP_085232415.1

34. 2-oxoglutarate decarboxylase (OXGDC2), EC 4.1.1.71
   2-Oxoglutarate + H+ + Thiamine diphosphate => CO2 + Succinate semialdehyde-thiamin diphosphate anion  (cytosol)
   Genes: WP_085235540.1

35. 2-succinyl-6-hydroxy-2,4-cyclohexadiene 1-carboxylate synthase (SHCHCS2)
   Isochorismate + Succinate semialdehyde-thiamin diphosphate anion => 2-Succinyl-6-hydroxy-2,4-cyclohexadiene-1-carboxylate + Pyruvate + Thiamine diphosphate  (cytosol)
   Genes: WP_085235540.1

36. O-succinylbenzoate-CoA synthase (SUCBZS), EC 4.2.1.113
   2-Succinyl-6-hydroxy-2,4-cyclohexadiene-1-carboxylate => H2O + O-Succinylbenzoate  (cytosol)
   Genes: WP_085235541.1

37. O-succinylbenzoate-CoA ligase (SUCBZL), EC 6.2.1.26
   ATP + CoA + O-Succinylbenzoate => AMP + Diphosphate + O-Succinylbenzoyl-CoA  (cytosol)
   Genes: WP_085232018.1 or WP_085235553.1

38. Naphthoate synthase (NPHS), EC 4.1.3.36
   O-Succinylbenzoyl-CoA => CoA + 1,4-Dihydroxy-2-naphthoate  (cytosol)
   Genes: WP_062906390.1 or WP_085235547.1 or WP_085236457.1

39. Thiamin pyrophosphatase (TDP), EC 3.6.1.15
   H2O + Thiamine diphosphate => H+ + Phosphate + Thiamin monophosphate  (cytosol)
   Genes: WP_085233872.1

40. Gamma-glutamylcysteine synthetase (GLUCYS), EC 6.3.2.2
   ATP + L-Cysteine + L-Glutamate => ADP + Gamma-L-Glutamyl-L-cysteine + H+ + Phosphate  (cytosol)
   Genes: WP_085232660.1

41. Glutathione synthetase (GTHS), EC 6.3.2.3
   ATP + Gamma-L-Glutamyl-L-cysteine + Glycine => ADP + Reduced glutathione + H+ + Phosphate  (cytosol)

42. Formaldehyde glutathione ligase (spontaneous) (FALGTHLs), EC 4.4.1.22
   Formaldehyde + Reduced glutathione <=> Hydroxymethylglutathione  (cytosol)
   Genes: none (spontaneous)

43. Formaldehyde dehydrogenase (FALDH2), EC 1.1.1, 1.1.1.284
   Hydroxymethylglutathione + NAD+ <=> S-Formylglutathione + H+ + NADH  (cytosol)
   Genes: WP_085231617.1 or WP_085234738.1

44. S-Formylglutathione hydralase (SFGTHi), EC 3.1.2.12
   S-Formylglutathione + H2O => Formate + Reduced glutathione + H+  (cytosol)
   Genes: WP_085234505.1

45. Glutathione oxidoreductase (GTHOr), EC 1.8.1.7
   Oxidized glutathione + H+ + NADPH <=> 2 Reduced glutathione + NADP+  (cytosol)
   Genes: WP_085236071.1 or WP_085236360.1

46. Glutamyl-tRNA synthetase (GLUTRS), EC 6.1.1.24
   ATP + L-Glutamate + TRNA (Glu) => AMP + L-Glutamyl-tRNA(Glu) + Diphosphate  (cytosol)

47. Glutamyl-tRNA reductase (GLUTRR), EC 1.2.1.70
   L-Glutamyl-tRNA(Glu) + H+ + NADPH => L-Glutamate 1-semialdehyde + NADP+ + TRNA (Glu)  (cytosol)
   Genes: WP_085235586.1

48. Glutamate-1-semialdehyde aminotransferase (G1SAT), EC 5.4.3.8
   L-Glutamate 1-semialdehyde <=> 5-Amino-4-oxopentanoate  (cytosol)
   Genes: WP_085235572.1

49. Porphobilinogen synthase (PPBNGS), EC 4.2.1.24
   2 5-Amino-4-oxopentanoate => H+ + 2 H2O + Porphobilinogen  (cytosol)
   Genes: WP_085235583.1

50. Hydroxymethylbilane synthase (HMBS), EC 4.3.1.8
   H2O + 4 Porphobilinogen => Hydroxymethylbilane + 4 Ammonium  (cytosol)
   Genes: WP_085235585.1

51. Uroporphyrinogen-III synthase (UPP3S), EC 4.2.1.75
   Hydroxymethylbilane => H2O + Uroporphyrinogen III  (cytosol)
   Genes: WP_085235584.1

52. Uroporphyrinogen methyltransferase (UPP3MT), EC 2.1.1.107
   2 S-Adenosyl-L-methionine + Uroporphyrinogen III => 2 S-Adenosyl-L-homocysteine + Dihydrosirohydrochlorin + H+  (cytosol)
   Genes: WP_085236061.1

53. Sirohydrochlorin dehydrogenase (NAD) (SHCHD2), EC 1.3.1.76
   Dihydrosirohydrochlorin + NAD+ => H+ + NADH + Sirohydrochlorin  (cytosol)
   Genes: WP_085236061.1

54. Sirohydrochlorin ferrochelatase (SHCHF), EC 4.99.1.4
   Fe2+ + Sirohydrochlorin => 3 H+ + Siroheme  (cytosol)
   Genes: WP_085236061.1

55. SHCHD3
   Dihydrosirohydrochlorin + NAD+ => H+ + NADH + Sirohydrochlorin 2  (cytosol)
   Genes: WP_085236061.1

56. Uroporphyrinogen decarboxylase (uroporphyrinogen III) (UPPDC1), EC 4.1.1.37
   4 H+ + Uroporphyrinogen III => 4 CO2 + Coproporphyrinogen III  (cytosol)
   Genes: WP_085235835.1

57. Coproporphyrinogen oxidase (O2 required) (CPPPGO), EC 1.3.3.3
   Coproporphyrinogen III + 2 H+ + O2 => 2 CO2 + 2 H2O + Protoporphyrinogen IX  (cytosol)
   Genes: WP_085235417.1

58. Protoporphyrinogen oxidase (aerobic) (PPPGO), EC 1.3.3.4
   1.5 O2 + Protoporphyrinogen IX => 3 H2O + Protoporphyrin  (cytosol)
   Genes: WP_085233242.1 or WP_085235834.1

59. Ferrochelatase (FCLT), EC 4.99.1.1
   Fe2+ + Protoporphyrin => 2 H+ + Protoheme  (cytosol)
   Genes: WP_085232774.1

60. O-Phospho-4-hydroxy-L-threonine:2-oxoglutarate aminotransferase (OHPBAT), EC 2.6.1.52
   L-Glutamate + 2-Oxo-3-hydroxy-4-phosphobutanoate <=> 2-Oxoglutarate + O-Phospho-4-hydroxy-L-threonine  (cytosol)
   Genes: WP_085231794.1

61. 4-Hydroxy-L-threonine synthase (4HTHRS), EC 4.2.3.1
   H2O + O-Phospho-4-hydroxy-L-threonine => 4-Hydroxy-L-threonine + Phosphate  (cytosol)
   Genes: WP_085233249.1

62. 4-Hydroxy-L-threonine kinase (4HTHRK), EC 2.7.1
   4-Hydroxy-L-threonine + ATP => ADP + H+ + O-Phospho-4-hydroxy-L-threonine  (cytosol)

63. Aspartate 1-decarboxylase (ASP1DC), EC 4.1.1.15
   L-Aspartate + H+ => Beta-Alanine + CO2  (cytosol)
   Genes: WP_085235319.1

64. Pantothenate synthase (PANTS), EC 6.3.2.1
   Beta-Alanine + ATP + (R)-Pantoate => AMP + H+ + (R)-Pantothenate + Diphosphate  (cytosol)
   Genes: WP_085235320.1

65. Pantothenate kinase (PNTK), EC 2.7.1.33
   ATP + (R)-Pantothenate => D-4'-Phosphopantothenate + ADP + H+  (cytosol)
   Genes: WP_085230904.1 or WP_085235318.1

66. Phosphopantothenate-cysteine ligase (PPNCL2), EC 6.3.2.5
   D-4'-Phosphopantothenate + CTP + L-Cysteine => N-((R)-4-Phosphopantothenoyl)-L-cysteine + CMP + H+ + Diphosphate  (cytosol)
   Genes: WP_085232543.1

67. Phosphopantothenoylcysteine decarboxylase (PPCDC), EC 4.1.1.36
   N-((R)-4-Phosphopantothenoyl)-L-cysteine + H+ => CO2 + Pantetheine 4'-phosphate  (cytosol)
   Genes: WP_085232543.1

68. Pantetheine-phosphate adenylyltransferase (PTPATi), EC 2.7.7.3
   ATP + H+ + Pantetheine 4'-phosphate => Dephospho-CoA + Diphosphate  (cytosol)
   Genes: WP_085232159.1

69. Dephospho-CoA kinase (DPCOAK), EC 2.7.1.24
   ATP + Dephospho-CoA => ADP + CoA + H+  (cytosol)
   Genes: WP_085234292.1

70. L-aspartate oxidase (ASPO5), EC 1.5.99
   L-Aspartate + Fumarate => H+ + Iminoaspartate + Succinate  (cytosol)
   Genes: WP_085235208.1

71. Quinolinate synthase (QULNS), EC 2.5.1.72
   Dihydroxyacetone phosphate + Iminoaspartate => 2 H2O + Phosphate + Quinolinate  (cytosol)
   Genes: WP_085235209.1

72. Nicotinate-nucleotide diphosphorylase (carboxylating) (NNDPR), EC 2.4.2.19
   2 H+ + 5-Phospho-alpha-D-ribose 1-diphosphate + Quinolinate => CO2 + Nicotinate D-ribonucleotide + Diphosphate  (cytosol)
   Genes: WP_085235207.1

73. Biotin synthase (ala-L producing) (BTS2)
   L-Cysteine + Dethiobiotin => L-Alanine + Biotin + 2 H+  (cytosol)
   Genes: WP_085235212.1

74. Biotin synthase (BTS3r), EC 2.8.1.6
   Dethiobiotin + 2 Sulfur <=> Biotin + Hydrogen sulfide  (cytosol)
   Genes: WP_085235212.1

75. Cobinamide adenyltransferase (CBIAT), EC 2.5.1.17
   ATP + Cobinamide + H+ <=> Adenosyl cobinamide + Inorganic triphosphate  (cytosol)
   Genes: WP_085236063.1

76. Cob(I)alamin adenosyltransferase (CBLAT), EC 2.5.1.17
   ATP + Cob(I)alamin + H+ <=> Adenosylcobalamin + Inorganic triphosphate  (cytosol)
   Genes: WP_085236063.1

77. Cobinamide adenyltransferase (CBIAT_DELETE)
   ATP + Cobinamide + H2O => Adenosyl cobinamide + Phosphate + Diphosphate  (cytosol)

78. Cob(I)alamin adenosyltransferase (CBLAT_DELETE), EC 2.5.1.17
   ATP + Cob(I)alamin + H2O => Adenosylcobalamin + Phosphate + Diphosphate  (cytosol)

79. Cyclic pyranopterin monophosphate synthase (CPMPS), EC 4.1.99.18
   GTP + H2O => Cyclic pyranopterin monophosphate + Diphosphate  (cytosol)
   Genes: WP_085231781.1 and WP_085235017.1

80. Molybdopterin synthase (MPTS)
   Cyclic pyranopterin monophosphate + Cu2+ + 2 MoaD Protein with thiocarboxylate => 5 H+ + 2 MoaD Protein with carboxylate + Molybdopterin  (cytosol)

81. Molybdopterin synthase sulfurylase (MPTSS)
   ATP + H+ + MoaD Protein with carboxylate => MoaD Protein with bound AMP + Diphosphate  (cytosol)
   Genes: WP_085231620.1

82. MoaD sulfuration (nadh, assumed) (MOADSUx)
   IscS with bound sulfur + MoaD Protein with bound AMP + NADH => AMP + IscS sulfur acceptor protein + MoaD Protein with thiocarboxylate + NAD+  (cytosol)

83. ISC Cysteine desulfuration (ICYSDS)
   L-Cysteine + IscS sulfur acceptor protein => L-Alanine + IscS with bound sulfur  (cytosol)
   Genes: WP_085232219.1

84. Molybdopterin adenylyltransferase (MPTAT), EC 2.7.7.75
   ATP + H+ + Molybdopterin => Adenylated molybdopterin + Diphosphate  (cytosol)
   Genes: WP_085235018.1

85. Bis-molybdenum cofactor synthase (BMOCOS)
   Molybdenum cofactor + Adenylated molybdopterin => AMP + Bis-molybdenum cofactor + Cu2+  (cytosol)
   Genes: WP_085234869.1 or WP_085235660.1

86. Bis-molybdopterin guanine dinucleotide synthase (single GDP) (BMOGDS1)
   Bis-molybdenum cofactor + GTP + H+ => Bis-molybdopterin mono-guanine dinucleotide + Diphosphate  (cytosol)
   Genes: WP_085232606.1

87. Bis-molybdopterin guanine dinucleotide synthase (BMOGDS2)
   Bis-molybdopterin mono-guanine dinucleotide + GTP + H+ => Bis-molybdopterin guanine dinucleotide + Diphosphate  (cytosol)
   Genes: WP_085232606.1

88. Molybdenum cofactor synthase (MOCOS)
   2 H+ + Molybdate + Adenylated molybdopterin => AMP + Cu2+ + H2O + Molybdenum cofactor  (cytosol)
   Genes: WP_085234869.1 or WP_085235660.1

89. 3,4-Dihydroxy-2-butanone-4-phosphate synthase (DB4PS), EC 4.1.99.12
   D-Ribulose 5-phosphate => 3,4-dihydroxy-2-butanone 4-phosphate + Formate + H+  (cytosol)

90. Riboflavin synthase (RBFSa), EC 2.5.1.78
   4-(1-D-Ribitylamino)-5-aminouracil + 3,4-dihydroxy-2-butanone 4-phosphate => 6,7-Dimethyl-8-(1-D-ribityl)lumazine + 2 H2O + Phosphate  (cytosol)
   Genes: WP_085232558.1 and WP_085232561.1

91. Riboflavin synthase (RBFSb), EC 2.5.1.9
   2 6,7-Dimethyl-8-(1-D-ribityl)lumazine => 4-(1-D-Ribitylamino)-5-aminouracil + Riboflavin  (cytosol)
   Genes: WP_085232558.1 and WP_085232561.1

92. Riboflavin kinase (RBFK), EC 2.7.1.26
   ATP + Riboflavin => ADP + FMN + H+  (cytosol)
   Genes: WP_085236020.1

93. FMN adenylyltransferase (FMNAT), EC 2.7.7.2
   ATP + FMN + H+ => FAD + Diphosphate  (cytosol)
   Genes: WP_085236020.1

94. FMN reductase (FMNRx), EC 1.5.1.42
   FMN + H+ + NADH => Reduced FMN + NAD+  (cytosol)
   Genes: WP_085232431.1 or WP_085234739.1

95. FMN reductase (FMNRx2), EC 1.5.1.39
   FMN + H+ + NADPH => Reduced FMN + NADP+  (cytosol)
   Genes: WP_085232431.1

96. Erythrose 4-phosphate dehydrogenase (E4PD), EC 1.2.1.72
   D-Erythrose 4-phosphate + H2O + NAD+ <=> 4-Phospho-D-erythronate + 2 H+ + NADH  (cytosol)

97. Erythronate 4-phosphate (4per) dehydrogenase (PERD), EC 1.1.1.290
   4-Phospho-D-erythronate + NAD+ <=> H+ + NADH + 2-Oxo-3-hydroxy-4-phosphobutanoate  (cytosol)

98. GDP diphosphokinase (GDPDPK), EC 2.7.6.5
   ATP + GDP => AMP + H+ + Guanosine 3',5'-bis(diphosphate)  (cytosol)
   Genes: WP_085234301.1

99. Guanosine-3',5'-bis(diphosphate) 3'-diphosphatase (PPGPPDP), EC 3.1.7.2
   H2O + Guanosine 3',5'-bis(diphosphate) => GDP + Diphosphate  (cytosol)
   Genes: WP_085233653.1

100. GTP cyclohydrolase I (GTPCI), EC 3.5.4.16
   GTP + H2O => 2-Amino-4-hydroxy-6-(erythro-1,2,3-trihydroxypropyl)dihydropteridine triphosphate + Formate + H+  (cytosol)
   Genes: WP_085235326.1

101. Dihydroneopterin triphosphate pyrophosphatase (DNTPPA), EC 3.6.1.67
   2-Amino-4-hydroxy-6-(erythro-1,2,3-trihydroxypropyl)dihydropteridine triphosphate + H2O => Dihydroneopterin monophosphate + H+ + Diphosphate  (cytosol)
   Genes: WP_008263949.1 or WP_085231400.1

102. Dihydroneopterin monophosphate dephosphorylase (DNMPPA), EC 3.6.1.-
   Dihydroneopterin monophosphate + H2O => Dihydroneopterin + Phosphate  (cytosol)
   Genes: WP_085231400.1 or WP_085232466.1

103. Dihydroneopterin aldolase reversible (DHNPA2r), EC 4.1.2.25
   Dihydroneopterin <=> 6-hydroxymethyl dihydropterin + Glycolaldehyde  (cytosol)
   Genes: WP_085235324.1

104. 6-hydroxymethyl-dihydropterin pyrophosphokinase (HPPK2), EC 2.7.6.3
   6-hydroxymethyl dihydropterin + ATP => 6-hydroxymethyl-dihydropterin pyrophosphate + AMP + H+  (cytosol)

105. GTP cyclohydrolase II (25drapp) (GTPCII2), EC 3.5.4.25
   GTP + 3 H2O => 2,5-Diamino-6-(ribosylamino)-4-(3H)-pyrimidinone 5'-phosphate + Formate + 2 H+ + Diphosphate  (cytosol)

106. Diaminohydroxyphosphoribosylaminopryrimidine deaminase (25drapp) (DHPPDA2), EC 3.5.4.26
   2,5-Diamino-6-(ribosylamino)-4-(3H)-pyrimidinone 5'-phosphate + H+ + H2O => 5-Amino-6-(5'-phosphoribosylamino)uracil + Ammonium  (cytosol)
   Genes: WP_085232555.1

107. 5-amino-6-(5-phosphoribosylamino)uracil reductase (APRAUR), EC 1.1.1.193
   5-Amino-6-(5'-phosphoribosylamino)uracil + H+ + NADPH => 5-Amino-6-(5'-phosphoribitylamino)uracil + NADP+  (cytosol)
   Genes: WP_085235827.1

108. Pyrimidine phosphatase (PMDPHT), EC 3.1.3.-
   5-Amino-6-(5'-phosphoribitylamino)uracil + H2O => 4-(1-D-Ribitylamino)-5-aminouracil + Phosphate  (cytosol)

109. GTP diphosphokinase (GTPDPK), EC 2.7.6.5
   ATP + GTP => AMP + Guanosine 3'-diphosphate 5'-triphosphate + H+  (cytosol)
   Genes: WP_085232493.1 or WP_085234301.1

110. Guanosine 3'-diphosphate 5'-triphosphate 3'-diphosphatase (GDPTPDP), EC 3.1.7.2
   Guanosine 3'-diphosphate 5'-triphosphate + H2O => GTP + Diphosphate  (cytosol)
   Genes: WP_085233653.1

111. Hydroxymethylpyrimidine kinase (ATP) (HMPK1), EC 2.7.1.49
   4-Amino-5-hydroxymethyl-2-methylpyrimidine + ATP => 4-Amino-2-methyl-5-phosphomethylpyrimidine + ADP + H+  (cytosol)
   Genes: WP_085235683.1

112. Phosphomethylpyrimidine kinase (PMPK), EC 2.7.4.7
   4-Amino-2-methyl-5-phosphomethylpyrimidine + ATP => 2-Methyl-4-amino-5-hydroxymethylpyrimidine diphosphate + ADP  (cytosol)
   Genes: WP_085235683.1

113. 2-Methyl-4-amino-5-hydroxymethylpyrimidine diphosphatase (2MAHMP)
   2-Methyl-4-amino-5-hydroxymethylpyrimidine diphosphate + H2O => 4-Amino-2-methyl-5-phosphomethylpyrimidine + H+ + Phosphate  (cytosol)
   Genes: WP_085233872.1

114. Isochorismate synthase (ICHORS), EC 5.4.4.2
   Chorismate <=> Isochorismate  (cytosol)
   Genes: WP_085231404.1

115. Isochorismatase (ICHORT), EC 3.3.2.1
   H2O + Isochorismate => 2,3-Dihydro-2,3-dihydroxybenzoate + Pyruvate  (cytosol)

116. 2,3-dihydro-2,3-dihydroxybenzoate dehydrogenase (DHBD), EC 1.3.1.28
   2,3-Dihydro-2,3-dihydroxybenzoate + NAD+ <=> 2,3-Dihydroxybenzoate + H+ + NADH  (cytosol)
   Genes: WP_085235778.1

117. 2,3-dihydroxybenzoate adenylate synthase (DHBS), EC 2.7.7.58
   2,3-Dihydroxybenzoate + ATP + H+ => (2,3-Dihydroxybenzoyl)adenylate + Diphosphate  (cytosol)

118. Enterochelin synthase (ENTCS)
   3 (2,3-Dihydroxybenzoyl)adenylate + 3 L-seryl-AMP => 6 AMP + Enterochelin + 9 H+  (cytosol)
   Genes: WP_085231403.1

119. 3-methyl-2-oxobutanoate hydroxymethyltransferase (MOHMT), EC 2.1.2.11
   3-Methyl-2-oxobutanoate + H2O + 5,10-Methylenetetrahydrofolate => 2-Dehydropantoate + 5,6,7,8-Tetrahydrofolate  (cytosol)
   Genes: WP_085233002.1

120. 2-dehydropantoate 2-reductase (DPR), EC 1.1.1.169
   2-Dehydropantoate + H+ + NADPH => NADP+ + (R)-Pantoate  (cytosol)
   Genes: WP_085232504.1 or WP_085235575.1

121. NAD diphosphatase (NADDP), EC 3.6.1.9
   H2O + NAD+ => AMP + 2 H+ + NMN  (cytosol)
   Genes: WP_085231387.1 or WP_085232214.1

122. Nicotinamide-nucleotide adenylyltransferase (NMNAT), EC 2.7.7.18
   ATP + H+ + NMN => NAD+ + Diphosphate  (cytosol)

123. NMN nucleosidase (NMNN), EC 3.2.2.14
   H2O + NMN => H+ + Nicotinamide + Alpha-D-Ribose 5-phosphate  (cytosol)

124. Nicotinamidase (NNAM), EC 3.5.1.19
   H2O + Nicotinamide => Nicotinate + Ammonium  (cytosol)
   Genes: WP_085232864.1 or WP_085233170.1 or WP_085235079.1

125. Nicotinic acid mononucleotide pyrophosphorylase (NAMNPP), EC 6.3.4.21
   ATP + H2O + Nicotinate + 5-Phospho-alpha-D-ribose 1-diphosphate => ADP + Nicotinate D-ribonucleotide + Phosphate + Diphosphate  (cytosol)
   Genes: WP_085233211.1

126. NAD kinase (NADK), EC 2.7.1.23
   ATP + NAD+ => ADP + H+ + NADP+  (cytosol)
   Genes: WP_085234232.1

127. Ribosylnicotinamide kinase (RNMK), EC 2.7.1.22
   ATP + N Ribosylnicotinamide C11H15N2O5 => ADP + H+ + NMN  (cytosol)
   Genes: WP_085231544.1

128. (L-seryl)adenylate synthase (SERASr)
   ATP + H+ + L-Serine <=> Diphosphate + L-seryl-AMP  (cytosol)

Genes: WP_085233872.1, WP_085233249.1, WP_085232519.1, WP_085234684.1, WP_085233628.1, WP_085233850.1, WP_085230903.1, WP_085234200.1, WP_085234208.1, WP_085236392.1, WP_085235055.1, WP_085235827.1, WP_085235319.1, WP_085235208.1, WP_085234869.1, WP_085235660.1, WP_085232606.1, WP_085235212.1, WP_085236063.1, WP_085233678.1, WP_085231781.1, WP_085235017.1, WP_085235417.1, WP_085235778.1, WP_085235933.1, WP_085232600.1, WP_085235709.1, WP_085235619.1, WP_085235324.1, WP_085232555.1, WP_085235325.1, WP_085235353.1, WP_085235517.1, WP_085234293.1, WP_085234375.1, WP_085231400.1, WP_085232466.1, WP_008263949.1, WP_085234292.1, WP_085232504.1, WP_085235575.1, WP_085236261.1, WP_085235838.1, WP_085231403.1, WP_085231617.1, WP_085234738.1, WP_085232774.1, WP_085236020.1, WP_085232431.1, WP_085234739.1, WP_085235572.1, WP_085234301.1, WP_085233653.1, WP_085232660.1, WP_085235586.1, WP_085230907.1, WP_085236071.1, WP_085236360.1, WP_085235326.1, WP_085232493.1, WP_085235585.1, WP_085235683.1, WP_085231404.1, WP_085232219.1, WP_085232236.1, WP_085236258.1, WP_085230972.1, WP_085230971.1, WP_085233002.1, WP_085235018.1, WP_085231620.1, WP_085231387.1, WP_085232214.1, WP_085234232.1, WP_085233211.1, WP_085232864.1, WP_085233170.1, WP_085235079.1, WP_085235207.1, WP_062906390.1, WP_085235547.1, WP_085236457.1, WP_085235531.1, WP_085231794.1, WP_085235540.1, WP_085235320.1, WP_085231799.1, WP_085233792.1, WP_085230904.1, WP_085235318.1, WP_085235583.1, WP_085232543.1, WP_085233242.1, WP_085235834.1, WP_085232159.1, WP_085235209.1, WP_085232558.1, WP_085232561.1, WP_085231544.1, WP_085234505.1, WP_085236061.1, WP_085232018.1, WP_085235553.1, WP_085235541.1, WP_085231932.1, WP_085231934.1, WP_085232415.1, WP_085231931.1, WP_085235584.1, WP_085235835.1